One subsystem of 1776385.3 (emmamglass/ProbioticsAndWomensHealth), a genome-scale metabolic model of Clostridium massiliodielmoense: 4 reactions and 4 genes.
The model file names no subsystems; reactions are grouped by the subsystem or pathway that their identifiers have in BiGG, VMH, KEGG or MetaCyc, so a group may be only a fragment of its pathway.
Gene identifiers with a prefix, such as lagg:B0E33_10030, appear to be sequence matches in KEGG and can belong to other species.

reaction | equation | compartment | EC | gene rule | PMID
Indole Acetamide Hydrolase | Indole-3-acetamide + H2O => Indoleacetate + NH3 | cytosol | 3.5.1.4 | lagg:B0E33_10030 or vei:Veis_0353 | -
Indole-3-acetaldehyde:NAD+ oxidoreductase | Indoleacetaldehyde + H2O + NAD <=> NADH + 2 H+ + Indoleacetate | cytosol | 1.2.1.3 | cbo:CBO1099 | -
Hydorogen-peroxide:hydrogen-peroxide oxidoreductase | 2 3-Hydroxyanthranilate + 4 O2 => 2 O2- + Cinnavalininate + 2 H2O2 + 2 H+ | cytosol | 1.11.1.21, 1.11.1.6 | rsa:RSal33209_0845 | -
5-Hydroxyindoleacetaldehyde:NAD+ oxidoreductase | 5-Hydroxyindoleacetaldehyde + H2O + NAD <=> 5-Hydroxyindoleacetate + NADH + 2 H+ | cytosol | 1.2.1.3 | cbo:CBO1099 | -

Subsystem: Tryptophan metabolism